# External stimuli response > temperature > cold response > cold-responsive mRNA chaperone (CSD)

Organism: Chara braunii
Source: MapMan bin assignment (PLAZA 5.0)

Genes assigned to this bin (1):
- CBR_g6611

Identifier: 26.4.3.2
Parent bin: External stimuli response > temperature > cold response
